Coenzyme A biosynthesis in Xylella fastidiosa M23

Class: Cofactor biosynthesis. Proteins placed by automatic annotation (unreviewed entries).

Sub-pathway: CoA from (R)-pantothenate
Step 3 of 5: phosphopantothenoylcysteine decarboxylase (EC 4.1.1.36); phosphopantothenate--cysteine ligase (CTP) (EC 6.3.2.5). Genes: coaBC (XfasM23_0111, B2I6M6)
  N-[(R)-4-phosphopantothenoyl]-L-cysteine + H(+) = (R)-4'-phosphopantetheine + CO2 [RHEA:16793]
  (R)-4'-phosphopantothenate + L-cysteine + CTP = N-[(R)-4-phosphopantothenoyl]-L-cysteine + CMP + diphosphate + H(+) [RHEA:19397]
Step 5 of 5: dephospho-CoA kinase (EC 2.7.1.24). Genes: coaE (XfasM23_2028, B2I9Q5)
  3'-dephospho-CoA + ATP = ADP + CoA + H(+) [RHEA:18245]
